Biosynthesis of various plant secondary metabolites - Enterobacter cloacae ECNIH5
KEGG pathway ecli00999
Organism: Enterobacter cloacae ECNIH5 (Prokaryotes > Bacteria > Enterobacteria > Enterobacter)
Projected from a reference pathway through KEGG orthologs, so not all of it need apply to this organism.
Class: Metabolism > Biosynthesis of other secondary metabolites

## Reactions
  L-Methionine => S-Adenosyl-L-methionine. Orthophosphate + Diphosphate + S-Adenosyl-L-methionine <=> ATP + L-Methionine + H2O (R00177, EC 2.5.1.6). Catalysed by S-adenosylmethionine synthetase: ECNIH5_17945.
  cis-beta-D-Glucosyl-2-hydroxycinnamate => cis-2-Hydroxycinnamate. cis-beta-D-Glucosyl-2-hydroxycinnamate + H2O <=> cis-2-Hydroxycinnamate + D-Glucose (R04998, EC 3.2.1.21). Catalysed by beta-glucosidase: ECNIH5_14435.
  3-Dehydroshikimate => 3,5-Dehydroshikimate. 3-Dehydroshikimate + NADP+ <=> 3,5-Dehydroshikimate + NADPH + H+ (R12885, EC 1.1.1.25). Catalysed by shikimate dehydrogenase: ECNIH5_19815.
